Vesicle trafficking > post-Golgi trafficking > coat protein recruiting > ARF-GTPase activation > class II ARF-GAP protein
Brassica rapa, MapMan bin assignment (PLAZA 5.0)

Identifier: 22.3.2.3.2
Parent bin: Vesicle trafficking > post-Golgi trafficking > coat protein recruiting > ARF-GTPase activation

Genes assigned to this bin (13):
BraA04t18180Z BraA10t43256Z BraA04t18344Z BraA02t06106Z BraA03t14171Z BraA03t11312Z BraA01t00938Z BraA03t10761Z BraA06t27439Z BraA09t40130Z BraA04t16296Z BraA05t19808Z BraA05t22049Z
